Valine, leucine and isoleucine degradation - Massilia violaceinigra
KEGG pathway mass00280
Organism: Massilia violaceinigra (Prokaryotes > Bacteria > Betaproteobacteria > Massilia)
The steps and any description are KEGG's general ones. This genome's genes are matched to them by orthology.
Only part of this genome's gene assignments is listed here.
Class: Metabolism > Amino acid metabolism

Reactions
* Enzyme N6-(dihydrolipoyl)lysine => Enzyme N6-(lipoyl)lysine. Enzyme N6-(dihydrolipoyl)lysine + NAD+ <=> Enzyme N6-(lipoyl)lysine + NADH + H+ (R07618, EC 1.8.1.4). Catalysed by dihydrolipoyl dehydrogenase: CR152_00805.
* 3-Methylcrotonyl-CoA => 3-Methylglutaconyl-CoA. ATP + 3-Methylcrotonyl-CoA + HCO3- <=> ADP + Orthophosphate + 3-Methylglutaconyl-CoA (R04138, EC 6.4.1.4). Catalysed by 3-methylcrotonyl-CoA carboxylase beta subunit: CR152_01300.
* (S)-3-Hydroxy-3-methylglutaryl-CoA => Acetoacetate. (S)-3-Hydroxy-3-methylglutaryl-CoA <=> Acetyl-CoA + Acetoacetate (R01360, EC 4.1.3.4). Catalysed by hydroxymethylglutaryl-CoA lyase: CR152_01340.
* 2-Methylacetoacetyl-CoA => Propanoyl-CoA + Acetyl-CoA. Propanoyl-CoA + Acetyl-CoA <=> CoA + 2-Methylacetoacetyl-CoA (R00927, EC 2.3.1.16). Catalysed by acetyl-CoA acyltransferase: CR152_23855.
* Acetyl-CoA <=> Acetoacetyl-CoA. 2 Acetyl-CoA <=> CoA + Acetoacetyl-CoA (R00238, EC 2.3.1.16). Catalysed by acetyl-CoA acyltransferase: CR152_23855.
* 2-Methyl-3-oxopropanoate => Propanoyl-CoA. 2-Methyl-3-oxopropanoate + CoA + NAD+ <=> Propanoyl-CoA + CO2 + NADH + H+ (R00922, EC 1.2.1.27). Catalysed by malonate-semialdehyde dehydrogenase (acetylating) / methylmalonate-semialdehyde dehydrogenase: mmsA (CR152_08440).
